Organism: Nitrosomonas europaea ATCC 19718. Proteins placed by automatic annotation (unreviewed entries).

Member: glutamate racemase (EC 5.1.1.3). Genes: murI (NE0449, Q820Q6)
  L-glutamate = D-glutamate [RHEA:12813]
Member: peptidoglycan glycosyltransferase (EC 2.4.99.28). Genes: mrcA (NE2317, Q81ZZ3), mdrB (NE2066, Q82T61)
  [GlcNAc-(1->4)-Mur2Ac(oyl-L-Ala-gamma-D-Glu-L-Lys-D-Ala-D-Ala)](n)-di-trans,octa-cis-undecaprenyl diphosphate + beta-D-GlcNAc-(1->4)-Mur2Ac(oyl-L-Ala-gamma-D-Glu-L-Lys-D-Ala-D-Ala)-di-trans,octa-cis-undecaprenyl diphosphate = [GlcNAc-(1->4)-Mur2Ac(oyl-L-Ala-gamma-D-Glu-L-Lys-D-Ala-D-Ala)](n+1)-di-trans,octa-cis-undecaprenyl diphosphate + di-trans,octa-cis-undecaprenyl diphosphate + H(+) [RHEA:23708]
Member: UDP-N-acetylmuramoyl-tripeptide--D-alanyl-D-alanine ligase (EC 6.3.2.10). Genes: murF (NE0987, Q82VS7)
  D-alanyl-D-alanine + UDP-N-acetyl-alpha-D-muramoyl-L-alanyl-gamma-D-glutamyl-meso-2,6-diaminopimelate + ATP = UDP-N-acetyl-alpha-D-muramoyl-L-alanyl-gamma-D-glutamyl-meso-2,6-diaminopimeloyl-D-alanyl-D-alanine + ADP + phosphate + H(+) [RHEA:28374]
Other members. Genes: ycbB (NE2573, Q82RZ2), mviN (NE2405, Q82SD5), mrdA (NE2067, Q82T60), NE2056 (Q82T67), NE1659 (Q82U48), dac (NE1485, Q82UJ9), ftsI (NE0985, Q82VS9)

Pathway: peptidoglycan biosynthesis (cell wall biogenesis) in Nitrosomonas europaea ATCC 19718.
